A KEGG organism pathway
Organism: Equus caballus (horse) (Eukaryotes > Animals > Mammals > Perissodactyla)
Genes are placed on KEGG's reference pathway by orthology. The organism may not use every step.

Interactions and regulation (reference wiring, genes placed by orthology):
- AGT activates AGTR1.
- AGTR1 activates GNAQ/GNA11.
- GNAQ/GNA11 activates PLCB4 group (PLCB4, PLCB1, PLCB3, PLCB2).
- PLCB4 group activates D-myo-Inositol 1,4,5-trisphosphate and Diacylglycerol.
- PLCB4 group indirectly inhibits KCNK3/KCNK9.
- D-myo-Inositol 1,4,5-trisphosphate activates ITPR1/ITPR2/ITPR3.
- Diacylglycerol activates PRKCA group (PRKCA, PRKCB, PRKCG, PRKCE).
- PRKCA group acts indirectly on PRKD3/PRKD1/PRKD2 (phosphorylation).
- PRKD3/PRKD1/PRKD2 activates the complex of ATF1 + CREB1 group (CREB1, ATF2, ATF4, CREB3L1, CREB3L4, CREB3L3, CREB3L2, CREB3, CREB5, ATF6B) by phosphorylation.
- Calcium cation activates CALML4 group (CALML4, CALML5, CALM1, CALML6, CALM3, CALM2, 100070422 [CALM]).
- CALML4 group activates CAMK1 group (CAMK1, CAMK1G, CAMK1D, CAMK2G, CAMK2A, CAMK2D, CAMK2B, CAMK4).
- CAMK1 group activates the complex of ATF1 + CREB1 group by phosphorylation.
- NR4A2 induces expression of STAR.
- NR4A1 induces expression of STAR.
- CREB1 group induces expression of STAR.
- POMC is linked to MC2R (relation type not given).
- MC2R activates GNAS/100050675 [GNAS].
- GNAS/100050675 [GNAS] activates ADCY1 group (ADCY1, ADCY2, ADCY3, ADCY4, ADCY5, ADCY6, ADCY7, ADCY8, ADCY9).
- ADCY1 group activates 3',5'-Cyclic AMP.
- 3',5'-Cyclic AMP activates PRKACB/PRKACA.
- PRKACB/PRKACA activates the complex of ATF1 + CREB1 group by phosphorylation.
- NPPA activates NPR1.
- NPR1 activates 3',5'-Cyclic GMP.
- 3',5'-Cyclic GMP activates PDE2A.

Genes:
- HSD3B2 (100034078): 3 beta-hydroxysteroid dehydrogenase/Delta 5-->4-isomerase [K00070; EC 1.1.1.145, 5.3.3.1]
- CYP11A1 (100034229): cholesterol side-chain cleavage enzyme, mitochondrial precursor [K00498; EC 1.14.15.6]
- CYP21A1 (100059277): steroid 21-hydroxylase [K00513; EC 1.14.14.16]
- ATP1A1 (100034139): sodium/potassium-transporting ATPase subunit alpha-1 precursor [K01539; EC 7.2.2.13]
- ATP1A2 (100058251): sodium/potassium-transporting ATPase subunit alpha-2 [K01539; EC 7.2.2.13]
- ATP1A4 (100058301): sodium/potassium-transporting ATPase subunit alpha-4 isoform X1 [K01539; EC 7.2.2.13]
- ATP1A3 (100069796): sodium/potassium-transporting ATPase subunit alpha-3 isoform X1 [K01539; EC 7.2.2.13]
- ATP1B1 (100033968): sodium/potassium-transporting ATPase subunit beta-1 [K01540]
- ATP1B4 (100055231): protein ATP1B4 isoform X1 [K01540]
- ATP1B3 (100062895): sodium/potassium-transporting ATPase subunit beta-3 [K01540]
- ATP1B2 (100073014): sodium/potassium-transporting ATPase subunit beta-2 isoform X1 [K01540]
- CALML4 (100052798): calmodulin-like protein 4 isoform X2 [K02183]
- CALML5 (100057133): calmodulin-like protein 5 [K02183]
- CALM1 (100062752): calmodulin-1 [K02183]
- CALML6 (100064482): LOW QUALITY PROTEIN: calmodulin-like protein 6 [K02183]
- 100070422: calmodulin-like protein 3 [K02183]
- CALM3 (100071150): calmodulin-3 [K02183]
- CALM2 (100629145): calmodulin-2 [K02183]
- PRKCA (100063318): protein kinase C alpha type isoform X1 [K02677; EC 2.7.11.13]
- AGTR1 (100059005): type-1 angiotensin II receptor [K04166]
- MC2R (100057018): adrenocorticotropic hormone receptor [K04200]
- PRKACB (100052828): cAMP-dependent protein kinase catalytic subunit beta isoform X1 [K04345; EC 2.7.11.11]
- PRKACA (100064302): cAMP-dependent protein kinase catalytic subunit alpha isoform X3 [K04345; EC 2.7.11.11]
- ATF4 (100070334): cyclic AMP-dependent transcription factor ATF-4 [K04374]
- ATF2 (100053304): cyclic AMP-dependent transcription factor ATF-2 isoform X1 [K04450]
- NR4A1 (100061353): nuclear receptor subfamily 4 group A member 1 [K04465]
- CAMK2G (100064138): calcium/calmodulin-dependent protein kinase type II subunit gamma isoform X13 [K04515; EC 2.7.11.17]
- CAMK2A (100071654): calcium/calmodulin-dependent protein kinase type II subunit alpha isoform X1 [K04515; EC 2.7.11.17]
- CAMK2D (100072618): calcium/calmodulin-dependent protein kinase type II subunit delta isoform X6 [K04515; EC 2.7.11.17]
- CAMK2B (100146368): calcium/calmodulin-dependent protein kinase type II subunit beta isoform X1 [K04515; EC 2.7.11.17]
- 100050675: neuroendocrine secretory protein 55 [K04632]
- GNAS (100056464): guanine nucleotide-binding protein G(s) subunit alpha isoform X1 [K04632]
- GNAQ (100063136): guanine nucleotide-binding protein G(q) subunit alpha isoform X1 [K04634]
- GNA11 (100067327): guanine nucleotide-binding protein subunit alpha-11 [K04635]
- CACNA1C (100049924): voltage-dependent L-type calcium channel subunit alpha-1C isoform X1 [K04850]
- CACNA1D (100051186): voltage-dependent L-type calcium channel subunit alpha-1D isoform X1 [K04851]
- CACNA1F (100062861): voltage-dependent L-type calcium channel subunit alpha-1F isoform X1 [K04853]
- CACNA1G (100070000): voltage-dependent T-type calcium channel subunit alpha-1G isoform X1 [K04854]
- CACNA1H (100067492): voltage-dependent T-type calcium channel subunit alpha-1H isoform X1 [K04855]
- CACNA1I (100070365): voltage-dependent T-type calcium channel subunit alpha-1I isoform X1 [K04856]
- CACNA1S (100034092): voltage-dependent L-type calcium channel subunit alpha-1S [K04857]
- KCNK3 (102150125): potassium channel subfamily K member 3 [K04914]
- KCNK9 (100058202): potassium channel subfamily K member 9 [K04919]
- ITPR1 (100052808): inositol 1,4,5-trisphosphate receptor type 1 isoform X1 [K04958]
- ITPR2 (100064557): inositol 1,4,5-trisphosphate receptor type 2 isoform X1 [K04959]
- ITPR3 (100053019): inositol 1,4,5-trisphosphate receptor type 3 isoform X1 [K04960]
- KCNJ5 (100064621): G protein-activated inward rectifier potassium channel 4 [K04999]
- POMC (100071524): pro-opiomelanocortin [K05228]
- ATP2B2 (100034081): plasma membrane calcium-transporting ATPase 2 [K05850; EC 7.2.2.10]
- ATP2B4 (100049920): plasma membrane calcium-transporting ATPase 4 isoform X1 [K05850; EC 7.2.2.10]
- ATP2B1 (100051636): plasma membrane calcium-transporting ATPase 1 isoform X1 [K05850; EC 7.2.2.10]
- ATP2B3 (100057711): plasma membrane calcium-transporting ATPase 3 isoform X3 [K05850; EC 7.2.2.10]
- PLCB4 (100051485): 1-phosphatidylinositol 4,5-bisphosphate phosphodiesterase beta-4 isoform X1 [K05858; EC 3.1.4.11]
- PLCB1 (100051558): 1-phosphatidylinositol 4,5-bisphosphate phosphodiesterase beta-1 isoform X1 [K05858; EC 3.1.4.11]
- PLCB3 (100055407): 1-phosphatidylinositol 4,5-bisphosphate phosphodiesterase beta-3 [K05858; EC 3.1.4.11]
- PLCB2 (100057315): 1-phosphatidylinositol 4,5-bisphosphate phosphodiesterase beta-2 isoform X1 [K05858; EC 3.1.4.11]
- CAMK4 (100073192): calcium/calmodulin-dependent protein kinase type IV [K05869; EC 2.7.11.17]
- CREB1 (100066388): cyclic AMP-responsive element-binding protein 1 [K05870]
- PRKD3 (100054187): serine/threonine-protein kinase D3 [K06070; EC 2.7.11.13]
- PRKD1 (100054964): serine/threonine-protein kinase D1 isoform X1 [K06070; EC 2.7.11.13]
- PRKD2 (100065866): serine/threonine-protein kinase D2 [K06070; EC 2.7.11.13]
- LIPE (100069598): hormone-sensitive lipase isoform X1 [K07188; EC 3.1.1.79]
- ADCY1 (100065563): adenylate cyclase type 1 [K08041; EC 4.6.1.1]
- ADCY2 (100071337): adenylate cyclase type 2 isoform X1 [K08042; EC 4.6.1.1]
- ADCY3 (100055961): adenylate cyclase type 3 [K08043; EC 4.6.1.1]
- ADCY4 (100054305): adenylate cyclase type 4 isoform X1 [K08044; EC 4.6.1.1]
- ADCY5 (100070498): adenylate cyclase type 5 [K08045; EC 4.6.1.1]
- ADCY6 (100051295): adenylate cyclase type 6 isoform X2 [K08046; EC 4.6.1.1]
- ADCY7 (100058891): adenylate cyclase type 7 isoform X1 [K08047; EC 4.6.1.1]
- ADCY8 (100057796): adenylate cyclase type 8 isoform X1 [K08048; EC 4.6.1.1]
- ADCY9 (100066046): adenylate cyclase type 9 [K08049; EC 4.6.1.1]
- NR4A2 (100050666): nuclear receptor subfamily 4 group A member 2 isoform X2 [K08558]
- CAMK1 (100052300): calcium/calmodulin-dependent protein kinase type 1 isoform X1 [K08794; EC 2.7.11.17]
- CAMK1G (100056611): calcium/calmodulin-dependent protein kinase type 1G [K08794; EC 2.7.11.17]
- CAMK1D (100056740): calcium/calmodulin-dependent protein kinase type 1D isoform X2 [K08794; EC 2.7.11.17]
- CREB5 (100054803): cyclic AMP-responsive element-binding protein 5 isoform X1 [K09047]
- CREB3L1 (100057002): cyclic AMP-responsive element-binding protein 3-like protein 1 isoform X1 [K09048]
- CREB3L4 (100062307): cyclic AMP-responsive element-binding protein 3-like protein 4 isoform X1 [K09048]
- CREB3L3 (100063153): cyclic AMP-responsive element-binding protein 3-like protein 3 [K09048]
- CREB3L2 (100064828): cyclic AMP-responsive element-binding protein 3-like protein 2 [K09048]
- CREB3 (100067794): LOW QUALITY PROTEIN: cyclic AMP-responsive element-binding protein 3 [K09048]
- ATF6B (100059348): cyclic AMP-dependent transcription factor ATF-6 beta isoform X1 [K09049]
- ATF1 (100060298): cyclic AMP-dependent transcription factor ATF-1 isoform X3 [K09053]
- AGT (100065526): angiotensinogen [K09821]
- NPR1 (100061959): atrial natriuretic peptide receptor 1 isoform X1 [K12323; EC 4.6.1.2]
- NPPA (100034201): natriuretic peptides A preproprotein [K12334]
- LDLR (100057389): low-density lipoprotein receptor [K12473]
- DAGLA (100059772): sn1-specific diacylglycerol lipase alpha isoform X1 [K13806; EC 3.1.1.116]
- DAGLB (100061701): sn1-specific diacylglycerol lipase beta isoform X1 [K13806; EC 3.1.1.116]
- SCARB1 (100061529): scavenger receptor class B member 1 isoform X1 [K13885]
- ORAI1 (100059726): calcium release-activated calcium channel protein 1 [K16056]
- STAR (100009707): steroidogenic acute regulatory protein, mitochondrial precursor [K16931]
- PRKCE (100053394): protein kinase C epsilon type isoform X1 [K18050; EC 2.7.11.13]
- PDE2A (100052619): cGMP-dependent 3',5'-cyclic phosphodiesterase isoform X1 [K18283; EC 3.1.4.17]
- PRKCB (100069215): protein kinase C beta type isoform X1 [K19662; EC 2.7.11.13]
- PRKCG (100062549): protein kinase C gamma type [K19663; EC 2.7.11.13]

The pathway described above: Aldosterone synthesis and secretion - Equus caballus (horse)
KEGG pathway ecb04925
Class: Organismal Systems > Endocrine system

Aldosterone is a steroid hormone synthesized in and secreted from the outer layer of the adrenal cortex, the zona glomerulosa. Aldosterone plays an important role in the regulation of systemic blood pressure through the absorption of sodium and water. Angiotensin II (Ang II), potassium (K+) and adrenocorticotropin (ACTH) are the main extracellular stimuli which regulate aldosterone secretion. These physiological agonists all converge on two major intracellular signaling pathways: calcium (Ca2+) mobilization and an increase in cAMP production. The increase in cytosolic calcium levels activates calcium/calmodulin- dependent protein kinases (CaMK), and the increased cAMP levels stimulate the activity of cAMP-dependent protein kinase, or protein kinase A (PKA). The activated CaMK, and possibly PKA, activates transcription factors (NURR1 and NGF1B, CREB) to induce StAR and CYP11B2 expression, the early and late rate- limiting steps in aldosterone biosynthesis, respectively, thereby stimulating aldosterone secretion.
